One subsystem of Path2Models BMID000000142229, a genome-scale metabolic model of Marinobacter sp. BSs20148: 11 reactions and 7 genes.
The model assigns no subsystems; reactions are grouped by the KEGG pathway of their KEGG reaction, so a group may be only a fragment of its pathway. Arrows are two-way because the pipeline did not curate directions.

1. Pyridoxamine:oxygen oxidoreductase (deaminating), EC 1.4.3.5
   H2O + dioxygen + pyridoxaminium(1+) ⇌ NH4(+) + hydrogen peroxide + pyridoxal  (intracellular)
   Genes: MRBBS_0178

2. Pyridoxamine-5'-phosphate:oxygen oxidoreductase (deaminating), EC 1.4.3.5
   H2O + pyridoxamine 5'-phosphate(1-) + dioxygen ⇌ NH4(+) + pyridoxal 5'-phosphate + hydrogen peroxide  (intracellular)
   Genes: MRBBS_0178

3. Pyridoxine 5-phosphate:oxygen oxidoreductase, EC 1.4.3.5
   dioxygen + pyridoxine 5'-phosphate(2-) ⇌ pyridoxal 5'-phosphate + hydrogen peroxide  (intracellular)
   Genes: MRBBS_0178

4. Pyridoxine:oxygen oxidoreductase (deaminating), EC 1.1.3.12, 1.4.3.5
   dioxygen + pyridoxine ⇌ hydrogen peroxide + pyridoxal  (intracellular)
   Genes: MRBBS_0178

5. Pyridoxine:NADP+ 4-oxidoreductase, EC 1.1.1.65
   H(+) + pyridoxal + NADPH ⇌ pyridoxine + NADP(+)  (intracellular)
   Genes: MRBBS_0178

6. pyridoxine 5'-phosphate synthase, EC 2.6.99.2
   H(+) + 2 H2O + pyridoxine 5'-phosphate(2-) + phosphate ⇌ 3-ammonio-2-oxopropyl phosphate(1-) + 1-deoxy-D-xylulose 5-phosphate(2-)  (intracellular)
   Genes: MRBBS_2648

7. O-Phospho-4-hydroxy-L-threonine phospho-lyase (adding water), EC 4.2.3.1
   H2O + 4-(phosphonooxy)-L-threonine ⇌ 4-hydroxy-L-threonine + phosphate  (intracellular)
   Genes: MRBBS_0948

8. NAD-dependent threonine 4-phosphate dehydrogenase, EC 1.1.1.262
   2 H(+) + NADH(2-) + (2S)-2-amino-3-oxo-4-(phosphonatooxy)butanoate ⇌ 4-(phosphonooxy)-L-threonine + NAD(+)  (intracellular)
   Genes: MRBBS_3528

9. 4-phospho-D-erythronate:NAD+ 2-oxidoreductase, EC 1.1.1.290
   H(+) + NADH(2-) + (R)-3-hydroxy-2-oxo-4-(phosphonatoooxy)butanoate ⇌ 4-O-phosphonato-D-erythronate(3-) + NAD(+)  (intracellular)
   Genes: MRBBS_2386

10. D-erythrose 4-phosphate:NAD+ oxidoreductase, EC 1.2.1.72
   H2O + D-erythrose 4-phosphate(2-) + NAD(+) ⇌ 2 H(+) + NADH(2-) + 4-O-phosphonato-D-erythronate(3-)  (intracellular)
   Genes: MRBBS_3095

11. O-Phospho-4-hydroxy-L-threonine:2-oxoglutarate aminotransferase, EC 2.6.1.52
   2-oxoglutarate + 4-(phosphonooxy)-L-threonine ⇌ (R)-3-hydroxy-2-oxo-4-(phosphonatoooxy)butanoate + L-glutamate  (intracellular)
   Genes: MRBBS_1520

Genes: MRBBS_0178, MRBBS_0948, MRBBS_3528, MRBBS_1520, MRBBS_2386, MRBBS_3095, MRBBS_2648

Subsystem: Vitamin B6 metabolism